# Photosynthesis > photophosphorylation > photosystem II > photosynthetic acclimation > regulatory phosphorylation

Organism: Chenopodium quinoa
Source: MapMan bin assignment (PLAZA 5.0)

Photosynthesis > photophosphorylation > photosystem II > photosynthetic acclimation > regulatory phosphorylation > protein kinase (STN7) (2):
LOC110691269, LOC110720025

Photosynthesis > photophosphorylation > photosystem II > photosynthetic acclimation > regulatory phosphorylation > protein kinase (STN8) (1):
- LOC110731641 (serine/threonine-protein kinase STN8, chloroplastic)

Photosynthesis > photophosphorylation > photosystem II > photosynthetic acclimation > regulatory phosphorylation > phosphatase (PPH1/TAP38) (2):
LOC110728455, LOC110738836

Photosynthesis > photophosphorylation > photosystem II > photosynthetic acclimation > regulatory phosphorylation > phosphatase (PBCP) (2):
- LOC110688520 (probable protein phosphatase 2C 26)
- LOC110700939 (probable protein phosphatase 2C 26)

Identifier: 1.1.1.5.1
Parent bin: Photosynthesis > photophosphorylation > photosystem II > photosynthetic acclimation
Child terms with annotated genes: Photosynthesis > photophosphorylation > photosystem II > photosynthetic acclimation > regulatory phosphorylation > protein kinase (STN7) (2); Photosynthesis > photophosphorylation > photosystem II > photosynthetic acclimation > regulatory phosphorylation > protein kinase (STN8) (1); Photosynthesis > photophosphorylation > photosystem II > photosynthetic acclimation > regulatory phosphorylation > phosphatase (PPH1/TAP38) (2); Photosynthesis > photophosphorylation > photosystem II > photosynthetic acclimation > regulatory phosphorylation > phosphatase (PBCP) (2)
